Pyruvate metabolism in Auraticoccus monumenti MON 2 2
Subsystem of EMBL GEMs Auraticoccus monumenti MON 2 2, a genome-scale metabolic model of Auraticoccus monumenti MON 2 2. It holds 8 reactions and 7 genes.
The model file names no subsystems; reactions are grouped by the subsystem or pathway that their identifiers have in BiGG, VMH, KEGG or MetaCyc, so a group may be only a fragment of its pathway.

1. Acetate kinase, EC 2.7.2.15
   Acetate + ATP <-> Acetyl phosphate + ADP  (cytosol)
   Genes: WP_090590214.1

2. Phosphotransacetylase, EC 2.3.1.8
   Acetyl-CoA + Phosphate <-> Acetyl phosphate + Coenzyme A  (cytosol)
   Genes: WP_090590207.1

3. Acetyl-CoA synthetase, EC 6.2.1.1
   Acetate + ATP + Coenzyme A -> Acetyl-CoA + AMP + Diphosphate  (cytosol)
   Genes: WP_090589743.1

4. Lactate racemase, EC 5.1.2.1
   L-Lactate <-> D-Lactate  (cytosol)

5. D-Lactaldehyde NAD+ oxidoreductase (glutathione-formylating)
   Reduced glutathione + D-Lactaldehyde + Nicotinamide adenine dinucleotide <-> H+ + (R)-S-Lactoylglutathione + Nicotinamide adenine dinucleotide - reduced  (cytosol)
   Genes: WP_090591916.1

6. Pyruvate flavodoxin oxidoreductase, EC 1.2.7.-, 1.2.7.1
   Coenzyme A + H+ + Pyruvate + Flavodoxin (oxidized) - obsolete -> Acetyl-CoA + CO2 + Flavodoxin (reduced) - obsolete  (cytosol)
   Genes: WP_090595033.1 and WP_090595714.1

7. Alcohol dehydrogenase  reverse rxn  acetaldehyde   ethanol, EC 1.1.1.71
   Acetaldehyde + H+ + Nicotinamide adenine dinucleotide - reduced -> Ethanol + Nicotinamide adenine dinucleotide  (cytosol)
   Genes: WP_090590164.1

8. Alcohol dehydrogenase (ethanol), EC 1.1.1.71
   Ethanol + Nicotinamide adenine dinucleotide <-> Acetaldehyde + H+ + Nicotinamide adenine dinucleotide - reduced  (cytosol)
   Genes: WP_090590164.1